Solute transport > primary active transport > P-type ATPase superfamily > P4 family > phospholipid flippase complex > regulatory component ALIS
Sequoiadendron giganteum, MapMan bin assignment (PLAZA 5.0)

Identifier: 24.1.2.4.1.2
Parent bin: Solute transport > primary active transport > P-type ATPase superfamily > P4 family > phospholipid flippase complex

Genes assigned to this bin (2):
- SEGI_35077
- SEGI_13619
